# Vitamin B6 metabolism - Hippoglossus hippoglossus (Atlantic halibut)
KEGG pathway hhip00750
Organism: Hippoglossus hippoglossus (Atlantic halibut) (Eukaryotes > Animals > Fishes > other Teleostei)
The steps and any description are KEGG's general ones. This genome's genes are matched to them by orthology.
Class: Metabolism > Metabolism of cofactors and vitamins

[Reactions]
* 2-Oxo-3-hydroxy-4-phosphobutanoate <=> O-Phospho-4-hydroxy-L-threonine. O-Phospho-4-hydroxy-L-threonine + 2-Oxoglutarate <=> 2-Oxo-3-hydroxy-4-phosphobutanoate + L-Glutamate (R05085, EC 2.6.1.52). Catalysed by phosphoserine aminotransferase: psat1 (117768312).
* Pyridoxine phosphate => Pyridoxal phosphate. Pyridoxine phosphate + Oxygen <=> Hydrogen peroxide + Pyridoxal phosphate (R00278, EC 1.4.3.5). Catalysed by pyridoxamine 5'-phosphate oxidase: pnpo (117753286).
* Pyridoxal => Pyridoxal phosphate. ATP + Pyridoxal <=> ADP + Pyridoxal phosphate (R00174, EC 2.7.1.35). Catalysed by pyridoxine kinase: 117755086, pdxkb (117775512).
* Pyridoxal phosphate => Pyridoxal. Pyridoxal phosphate + H2O <=> Pyridoxal + Orthophosphate (R00173, EC 3.1.3.74). Catalysed by pyridoxal phosphatase: pdxp (117768522); pyridoxal phosphate phosphatase PHOSPHO2: phospho2 (117753660).
* Pyridoxal => 4-Pyridoxate. Pyridoxal + Oxygen + H2O <=> 4-Pyridoxate + Hydrogen peroxide (R01709, EC 1.2.3.1). Catalysed by aldehyde oxidase: aox6 (117778377), aox5 (117778544).
* Pyridoxine <=> Pyridoxal. Pyridoxine + Oxygen <=> Pyridoxal + Hydrogen peroxide (R01711, EC 1.4.3.5). Catalysed by pyridoxamine 5'-phosphate oxidase: pnpo.
* Pyridoxine => Pyridoxine phosphate. ATP + Pyridoxine <=> ADP + Pyridoxine phosphate (R01909, EC 2.7.1.35). Catalysed by pyridoxine kinase: 117755086, pdxkb.
* Pyridoxine phosphate => Pyridoxine. Pyridoxine + Orthophosphate <=> Pyridoxine phosphate + H2O (R01911, EC 3.1.3.74). Catalysed by pyridoxal phosphatase: pdxp; pyridoxal phosphate phosphatase PHOSPHO2: phospho2.
* Pyridoxamine phosphate => Pyridoxal phosphate. Pyridoxamine phosphate + H2O + Oxygen <=> Pyridoxal phosphate + Ammonia + Hydrogen peroxide (R00277, EC 1.4.3.5). Catalysed by pyridoxamine 5'-phosphate oxidase: pnpo.
* Pyridoxamine <=> Pyridoxal. Pyridoxamine + H2O + Oxygen <=> Pyridoxal + Ammonia + Hydrogen peroxide (R01710, EC 1.4.3.5). Catalysed by pyridoxamine 5'-phosphate oxidase: pnpo.
* Pyridoxamine => Pyridoxamine phosphate. ATP + Pyridoxamine <=> ADP + Pyridoxamine phosphate (R02493, EC 2.7.1.35). Catalysed by pyridoxine kinase: 117755086, pdxkb.
* Pyridoxamine phosphate => Pyridoxamine. Pyridoxamine + Orthophosphate <=> Pyridoxamine phosphate + H2O (R02494, EC 3.1.3.74). Catalysed by pyridoxal phosphatase: pdxp; pyridoxal phosphate phosphatase PHOSPHO2: phospho2.
